Path2Models BMID000000141781: Nicotinate and nicotinamide metabolism
Organism: Burkholderia sp. (strain CCGE1002)
19 reactions and 49 genes.
The model assigns no subsystems; reactions are grouped by the KEGG pathway of their KEGG reaction, so a group may be only a fragment of its pathway. Arrows are two-way because the pipeline did not curate directions.

1. Maleate cis-trans-isomerase, EC 5.2.1.1
   fumarate(2-) ⇌ maleate(2-)  (intracellular)
   Genes: BC1002_4833 or BC1002_6021

2. L-aspartate:oxygen oxidoreductase, EC 1.4.3.16
   H(+) + hydrogen peroxide + Iminoaspartate ⇌ dioxygen + L-aspartate(1-)  (intracellular)
   Genes: BC1002_2393 or MetaCyc_GJ7J_2443_MONOMER or MetaCyc_GJ7J_5865_MONOMER

3. L-aspartate:NADP+ oxidoreductase (deaminating), EC 1.4.1.21
   H(+) + H(+) + Iminoaspartate + NADPH ⇌ L-aspartate(1-) + NADP(+)  (intracellular)
   Genes: BC1002_2393

4. L-aspartate:NAD+ oxidoreductase (deaminating), EC 1.4.1.21
   H(+) + H(+) + NADH(2-) + Iminoaspartate ⇌ L-aspartate(1-) + NAD(+)  (intracellular)
   Genes: BC1002_2393

5. Deamido-NAD+:L-glutamine amido-ligase (AMP-forming), EC 6.3.1.5, 6.3.5.1
   H2O + ATP + deamido-NAD(2-) + L-glutamine zwitterion ⇌ H(+) + diphosphate(3-) + AMP + NAD(+) + L-glutamate  (intracellular)
   Genes: BC1002_0797 or BC1002_3618 or BC1002_6479 or MetaCyc_GJ7J_805_MONOMER

6. deamido-NAD+:ammonia ligase (AMP-forming), EC 6.3.1.5, 6.3.5.1
   H(+) + diphosphate(3-) + AMP + NAD(+) ⇌ NH4(+) + ATP + deamido-NAD(2-)  (intracellular)
   Genes: BC1002_3618 or BC1002_6479 or BC1002_0797 or MetaCyc_GJ7J_6574_MONOMER or MetaCyc_GJ7J_3688_MONOMER or MetaCyc_GJ7J_805_MONOMER

7. ATP:nicotinamide-nucleotide adenylyltransferase, EC 2.7.7.1, 2.7.7.18
   H(+) + nicotinate beta-D-ribonucleotide + ATP ⇌ diphosphate(3-) + deamido-NAD(2-)  (intracellular)
   Genes: BC1002_0908 or MetaCyc_GJ7J_917_MONOMER

8. Nicotinate-nucleotide:pyrophosphate phosphoribosyltransferase (carboxylating), EC 2.4.2.19
   2 H(+) + 5-phosphoribosyl diphosphate + quinolinate(2-) ⇌ diphosphate(3-) + CO(2) + nicotinate beta-D-ribonucleotide  (intracellular)
   Genes: BC1002_2394 or MetaCyc_GJ7J_2444_MONOMER

9. Nicotinate D-ribonucleotide phosphohydrolase, EC 3.1.3.5
   nicotinate beta-D-ribonucleotide + H2O ⇌ beta-D-ribosylnicotinate + phosphate  (intracellular)
   Genes: BC1002_0364 or BC1002_1403 or BC1002_3942

10. Nicotinate D-ribonucleotide:diphosphate phosphoribosyltransferase, EC 2.4.2.11
   H(+) + nicotinate + 5-phosphoribosyl diphosphate ⇌ diphosphate(3-) + nicotinate beta-D-ribonucleotide  (intracellular)
   Genes: BC1002_2163 or BC1002_3997 or MetaCyc_GJ7J_2204_MONOMER

11. ATP:nicotinamide-nucleotide adenylyltransferase, EC 2.7.7.1, 2.7.7.18
   H(+) + ATP + beta-nicotinamide D-ribonucleotide ⇌ diphosphate(3-) + NAD(+)  (intracellular)
   Genes: BC1002_0908

12. ATP:NAD+ 2'-phosphotransferase, EC 2.7.1.23
   H(+) + NADP(+) + ADP ⇌ ATP + NAD(+)  (intracellular)
   Genes: BC1002_0500 or BC1002_0458 or BC1002_0459 or BC1002_0460 or BC1002_3377 or MetaCyc_GJ7J_6762_MONOMER or MetaCyc_GJ7J_505_MONOMER

13. NADPH:NAD+ oxidoreductase, EC 1.6.1.1, 1.6.1.2
   NADPH + NAD(+) ⇌ NADH(2-) + NADP(+)  (intracellular)
   Genes: BC1002_0458 or BC1002_0459 or BC1002_0460 or BC1002_3377 or BC1002_0500 or MetaCyc_GJ7J_3447_MONOMER or MetaCyc_GJ7J_464_MONOMER or MetaCyc_GJ7J_463_MONOMER or MetaCyc_GJ7J_465_MONOMER

14. NADP+ 2'-phosphohydrolase, EC 3.1.3.-
   H2O + NADP(+) ⇌ NAD(+) + phosphate  (intracellular)

15. NAD+ phosphohydrolase, EC 3.6.1.22, 3.6.1.9, 6.5.1.2
   H2O + NAD(+) ⇌ 2 H(+) + AMP + beta-nicotinamide D-ribonucleotide  (intracellular)
   Genes: MetaCyc_GJ7J_6455_MONOMER

16. Nicotinamide ribonucleotide phosphohydrolase, EC 3.1.3.5
   H2O + beta-nicotinamide D-ribonucleotide ⇌ beta-nicotinamide D-riboside + phosphate  (intracellular)
   Genes: BC1002_0364 or BC1002_1403 or BC1002_3942 or MetaCyc_GJ7J_4021_MONOMER or MetaCyc_GJ7J_369_MONOMER or MetaCyc_GJ7J_1424_MONOMER

17. nicotinamide-D-ribonucleotide:diphosphate phospho-alpha-D-ribosyltransferase, EC 2.4.2.12
   H(+) + nicotinamide + 5-phosphoribosyl diphosphate ⇌ diphosphate(3-) + beta-nicotinamide D-ribonucleotide  (intracellular)
   Genes: MetaCyc_GJ7J_4076_MONOMER

18. Nicotinamide amidohydrolase, EC 3.5.1.19
   H2O + nicotinamide ⇌ NH4(+) + nicotinate  (intracellular)
   Genes: MetaCyc_GJ7J_6961_MONOMER or MetaCyc_GJ7J_4199_MONOMER or MetaCyc_GJ7J_4203_MONOMER or MetaCyc_GJ7J_4329_MONOMER or MetaCyc_GJ7J_4747_MONOMER or MetaCyc_GJ7J_5208_MONOMER or MetaCyc_GJ7J_5450_MONOMER or MetaCyc_GJ7J_105_MONOMER or MetaCyc_GJ7J_1165_MONOMER or MetaCyc_GJ7J_2301_MONOMER

19. glycerone phosphate:iminosuccinate alkyltransferase (cyclizing), EC 2.5.1.72
   Iminoaspartate + glycerone phosphate ⇌ 2 H2O + quinolinate(2-) + phosphate  (intracellular)
   Genes: BC1002_2395 or MetaCyc_GJ7J_2445_MONOMER